Organism: Klebsiella michiganensis KCTC 1686. Proteins placed by automatic annotation (unreviewed entries).

Member: long-chain-fatty-acyl-CoA reductase (EC 1.2.1.50). Genes: KOX_07025 (A0A0H3H9Z6)
  a long-chain fatty aldehyde + NADP(+) + CoA = a long-chain fatty acyl-CoA + NADPH + H(+) [RHEA:15437]

Pathway: fatty acid reduction for biolumincescence (lipid metabolism) in Klebsiella michiganensis KCTC 1686.
